# RNA biosynthesis > DNA-dependent RNA polymerase (Pol) complexes > Pol III catalytic components

Organism: Pisum sativum
Source: MapMan bin assignment (PLAZA 5.0)

RNA biosynthesis > DNA-dependent RNA polymerase (Pol) complexes > Pol III catalytic components > subunit 1 (1):
- Psat7g221400

RNA biosynthesis > DNA-dependent RNA polymerase (Pol) complexes > Pol III catalytic components > subunit 2 (1):
- Psat4g164800

Identifier: 15.1.3
Parent bin: RNA biosynthesis > DNA-dependent RNA polymerase (Pol) complexes
Child terms with annotated genes: RNA biosynthesis > DNA-dependent RNA polymerase (Pol) complexes > Pol III catalytic components > subunit 1 (1); RNA biosynthesis > DNA-dependent RNA polymerase (Pol) complexes > Pol III catalytic components > subunit 2 (1)
